Pathway: Cell cycle - Caulobacter - Formicincola oecophyllae
KEGG pathway swf04112
Organism: Formicincola oecophyllae (Prokaryotes > Bacteria > Alphaproteobacteria > Formicincola)
Derived from the reference map by orthology, which does not show that the pathway is active here.
Class: Cellular Processes > Cell growth and death

Cell cycle progression of Caulobacter crescentus is implemented by an elaborate transcriptional regulatory network. During the life cycle, Caulobacter divides asymmetrically producing two distinct cell types with specialized development programs. The sessile stalked cell immediately initiates a new round of division cycle, whereas the motile swarmer cell remains in the G1 phase for a defined interval before differentiating into the stalked cell and entering into the S phase. The division process is centered around three master regulator proteins, DnaA, GcrA, and CtrA. DnaA and GcrA together drive the synthesis of proteins needed to complete DNA replication. CtrA controls the transcription of a diverse group of genes, which are required for essential morphological, metabolic, and cell cycle events.

Interactions and regulation (reference wiring, genes placed by orthology):
* Key: -> activation, -| inhibition, => induced expression, =| repressed expression, --- binding, -+- dissociation, ..> indirect effect, -/- lost interaction, ... state change.
* dnaA => E3E12_02915 [dnaB]
* E3E12_00710 [lon] -| E3E12_01740 [ccrM]
* the complex of clpP/E3E12_03400 [clpP] + clpX -| E3E12_05830 [ctrA]
* E3E12_05830 [ctrA] => E3E12_01035 [ftsQ]; ftsZ; ftsA; E3E12_01010 [ftsW]; murG; E3E12_01740 [ccrM]

Genes:
* E3E12_00710: endopeptidase La [K01338; EC 3.4.21.53]
* clpP (E3E12_00720): ATP-dependent Clp endopeptidase proteolytic subunit ClpP [K01358; EC 3.4.21.92]
* E3E12_03400: ATP-dependent Clp protease proteolytic subunit [K01358; EC 3.4.21.92]
* dnaA (E3E12_00005): chromosomal replication initiator protein DnaA [K02313]
* E3E12_02915: replicative DNA helicase [K02314; EC 5.6.2.3]
* murG (E3E12_01015): undecaprenyldiphospho-muramoylpentapeptide beta-N-acetylglucosaminyltransferase [K02563; EC 2.4.1.227]
* ftsZ (E3E12_01045): cell division protein FtsZ [K03531]
* clpX (E3E12_00715): ATP-dependent Clp protease ATP-binding subunit ClpX [K03544]
* E3E12_01010: cell division protein FtsW [K03588; EC 2.4.99.28]
* E3E12_01035: FtsQ-type POTRA domain-containing protein [K03589]
* ftsA (E3E12_01040): cell division protein FtsA [K03590]
* rseP (E3E12_06455): RIP metalloprotease RseP [K11749; EC 3.4.24.-]
* E3E12_01740: site-specific DNA-methyltransferase [K13581; EC 2.1.1.72]
* E3E12_05830: response regulator transcription factor [K13584]
